Organism: Lactuca sativa
Source: MapMan bin assignment (PLAZA 5.0)

Genes assigned to this bin (1):
- Lsat_1_v5_gn_8_54041

MapMan bin: External stimuli response > light > UV-A/blue light > PLP-mediated photoperception > photoreceptor (PLP)
Identifier: 26.1.2.4.1
Parent bin: External stimuli response > light > UV-A/blue light > PLP-mediated photoperception
